Pathway: Caprolactam degradation - Mesorhizobium opportunistum
KEGG pathway mop00930
Organism: Mesorhizobium opportunistum (Prokaryotes > Bacteria > Alphaproteobacteria > Mesorhizobium)
Genes are placed on KEGG's reference pathway by orthology. The organism may not use every step.
Class: Metabolism > Xenobiotics biodegradation and metabolism

Reactions
  epsilon-Caprolactone => 6-Hydroxyhexanoic acid. epsilon-Caprolactone + H2O <=> 6-Hydroxyhexanoic acid (R03751, EC 3.1.1.17, 3.1.1.83). Catalysed by gluconolactonase: Mesop_1010, Mesop_2881; epsilon-lactone hydrolase: Mesop_2463, Mesop_3308.
  5-Carboxy-2-pentenoyl-CoA => (3S)-3-Hydroxyadipyl-CoA. 5-Carboxy-2-pentenoyl-CoA + H2O <=> (3S)-3-Hydroxyadipyl-CoA (R06942, EC 4.2.1.17). Catalysed by enoyl-CoA hydratase: Mesop_6684; 3-hydroxyacyl-CoA dehydrogenase / enoyl-CoA hydratase / 3-hydroxybutyryl-CoA epimerase: Mesop_6649.
  (3S)-3-Hydroxyadipyl-CoA => 3-Oxoadipyl-CoA. (3S)-3-Hydroxyadipyl-CoA + NAD+ <=> 3-Oxoadipyl-CoA + NADH + H+ (R06941, EC 1.1.1.35). Catalysed by 3-hydroxyacyl-CoA dehydrogenase / enoyl-CoA hydratase / 3-hydroxybutyryl-CoA epimerase: Mesop_6649.
